CTP biosynthesis via de novo pathway in Bifidobacterium anseris

Class: Pyrimidine metabolism. Proteins placed by automatic annotation (unreviewed entries).

Sub-pathway: UDP from UMP (UMPK route)
Step 1 of 1: UMP kinase (EC 2.7.4.22). Genes: pyrH (CGZ88_0319, A0A2N5J1S4)
  UMP + ATP = UDP + ADP [RHEA:24400]

Sub-pathway: CTP from UDP
Step 2 of 2: CTP synthase (glutamine hydrolyzing) (EC 6.3.4.2). Genes: pyrG (CGZ88_0479, A0A2N5J286)
  UTP + L-glutamine + ATP + H2O = CTP + L-glutamate + ADP + phosphate + 2 H(+) [RHEA:26426]
  L-glutamine + H2O = L-glutamate + NH4(+) [RHEA:15889]
  UTP + NH4(+) + ATP = CTP + ADP + phosphate + 2 H(+) [RHEA:16597]
